Organism: Anaerobacillus arseniciselenatis. Proteins placed by automatic annotation (unreviewed entries).

Sub-pathway: N-formimidoyl-L-glutamate from L-histidine
Step 2 of 3: urocanate hydratase (EC 4.2.1.49). Genes: hutU (BKP35_10330, A0A1S2LKI1)
  4-imidazolone-5-propanoate = trans-urocanate + H2O [RHEA:13101]
Step 3 of 3: imidazolonepropionase (EC 3.5.2.7). Genes: hutI (BKP35_10335, A0A1S2LKA9)
  4-imidazolone-5-propanoate + H2O = N-formimidoyl-L-glutamate [RHEA:23660]

Pathway: L-histidine degradation into L-glutamate (amino-acid degradation) in Anaerobacillus arseniciselenatis.
